# Solute transport > carrier-mediated transport > TOC superfamily > transport protein (TSUP)

Organism: Lactuca sativa
Source: MapMan bin assignment (PLAZA 5.0)

Genes assigned to this bin (5):
- Lsat_1_v5_gn_5_34141
- Lsat_1_v5_gn_1_50821
- Lsat_1_v5_gn_6_29021
- Lsat_1_v5_gn_1_49781
- Lsat_1_v5_gn_5_34221

Identifier: 24.2.6.2
Parent bin: Solute transport > carrier-mediated transport > TOC superfamily
